Organism: Geoalkalibacter ferrihydriticus DSM 17813. Proteins placed by automatic annotation (unreviewed entries).

Member: 3-deoxy-8-phosphooctulonate synthase (EC 2.5.1.55). Genes: kdsA (GFER_10395, A0A0C2HUT0)
  D-arabinose 5-phosphate + phosphoenolpyruvate + H2O = 3-deoxy-alpha-D-manno-2-octulosonate-8-phosphate + phosphate [RHEA:14053]

Pathway: lipopolysaccharide biosynthesis (bacterial outer membrane biogenesis) in Geoalkalibacter ferrihydriticus DSM 17813.
